N(7)-methylguanine-tRNA biosynthesis in Echinococcus granulosus

Class: tRNA modification. Proteins placed by automatic annotation (unreviewed entries).

Member: tRNA (guanine(46)-N(7))-methyltransferase (EC 2.1.1.33). Genes: EGR_08601 (W6U5T1)
  guanosine(46) in tRNA + S-adenosyl-L-methionine = N(7)-methylguanosine(46) in tRNA + S-adenosyl-L-homocysteine [RHEA:42708]
